Pyridoxine 5'-phosphate biosynthesis in Mycobacterium intermedium

Class: Cofactor biosynthesis. Proteins placed by automatic annotation (unreviewed entries).

Sub-pathway: pyridoxine 5'-phosphate from D-erythrose 4-phosphate
Step 3 of 5: phosphoserine transaminase (EC 2.6.1.52). Genes: serC (BST27_10850, A0A1E3S894)
  4-(phosphooxy)-L-threonine + 2-oxoglutarate = (R)-3-hydroxy-2-oxo-4-phosphooxybutanoate + L-glutamate [RHEA:16573]
  O-phospho-L-serine + 2-oxoglutarate = 3-phosphooxypyruvate + L-glutamate [RHEA:14329]
